# Glycine, serine and threonine metabolism - Propionimicrobium sp. PCR01-08-3
KEGG pathway prop00260
Organism: Propionimicrobium sp. PCR01-08-3 (Prokaryotes > Bacteria > Actinomycetota > Propionimicrobium)
The steps and any description are KEGG's general ones. This genome's genes are matched to them by orthology.
Class: Metabolism > Amino acid metabolism

Serine is derived from 3-phospho-D-glycerate, an intermediate of glycolysis, and glycine is derived from serine. Threonine is an essential amino acid, which animals cannot synthesize. In bacteria and plants, threonine is derived from aspartate.

[Threonine biosynthesis, aspartate => homoserine => threonine (module M00018, complete in this genome)]
1. L-Aspartate => 4-Phospho-L-aspartate. ATP + L-Aspartate <=> ADP + 4-Phospho-L-aspartate (R00480, EC 2.7.2.4). Catalysed by aspartate kinase: QQ658_11620.
2. 4-Phospho-L-aspartate => L-Aspartate 4-semialdehyde. L-Aspartate 4-semialdehyde + Orthophosphate + NADP+ <=> 4-Phospho-L-aspartate + NADPH + H+ (R02291, EC 1.2.1.11). Catalysed by aspartate-semialdehyde dehydrogenase: QQ658_11020.
3. L-Aspartate 4-semialdehyde <=> L-Homoserine. L-Homoserine + NAD+ <=> L-Aspartate 4-semialdehyde + NADH + H+ (R01773, EC 1.1.1.3). Catalysed by homoserine dehydrogenase: QQ658_05530. Alternatively: L-Homoserine + NADP+ <=> L-Aspartate 4-semialdehyde + NADPH + H+ (R01775, EC 1.1.1.3). Catalysed by homoserine dehydrogenase: QQ658_05530.
4. L-Homoserine => O-Phospho-L-homoserine. ATP + L-Homoserine <=> ADP + O-Phospho-L-homoserine (R01771, EC 2.7.1.39). Catalysed by phosphoserine / homoserine phosphotransferase: thrH (QQ658_05535).
5. O-Phospho-L-homoserine => L-Threonine. O-Phospho-L-homoserine + H2O <=> L-Threonine + Orthophosphate (R01466, EC 4.2.3.1). Catalysed by threonine synthase: thrC (QQ658_03865).

[Serine biosynthesis, glycerate-3P => serine (module M00020, complete in this genome)]
1. 3-Phospho-D-glycerate <=> 3-Phosphonooxypyruvate. 3-Phospho-D-glycerate + NAD+ <=> 3-Phosphonooxypyruvate + NADH + H+ (R01513, EC 1.1.1.95). Catalysed by D-3-phosphoglycerate dehydrogenase / 2-oxoglutarate reductase: serA (QQ658_05465), QQ658_10385, QQ658_14325.
2. 3-Phosphonooxypyruvate <=> O-Phospho-L-serine. O-Phospho-L-serine + 2-Oxoglutarate <=> 3-Phosphonooxypyruvate + L-Glutamate (R04173, EC 2.6.1.52). Catalysed by phosphoserine aminotransferase: serC (QQ658_14330).
3. O-Phospho-L-serine => L-Serine. O-Phospho-L-serine + H2O <=> L-Serine + Orthophosphate (R00582, EC 3.1.3.3). Catalysed by phosphoserine / homoserine phosphotransferase: thrH.

[Glycine cleavage system (module M00621, complete in this genome)]
1. Glycine + Lipoylprotein <=> [Protein]-S8-aminomethyldihydrolipoyllysine + CO2 (R03425, EC 1.4.4.2). Catalysed by glycine cleavage system P protein (glycine dehydrogenase): gcvP (QQ658_07000).
2. [Protein]-S8-aminomethyldihydrolipoyllysine + Tetrahydrofolate <=> Dihydrolipoylprotein + 5,10-Methylenetetrahydrofolate + Ammonia (R04125, EC 2.1.2.10). Catalysed by glycine cleavage system T protein (aminomethyltransferase): gcvT (QQ658_09155).
3. Dihydrolipoylprotein => Lipoylprotein. Dihydrolipoylprotein + NAD+ <=> Lipoylprotein + NADH + H+ (R03815, EC 1.8.1.4). Catalysed by dihydrolipoyl dehydrogenase: lpdA (QQ658_07275), QQ658_12485.
4. From the substrate of step 2: Glycine + Tetrahydrofolate => Ammonia + 5,10-Methylenetetrahydrofolate. Glycine + Tetrahydrofolate + NAD+ <=> 5,10-Methylenetetrahydrofolate + Ammonia + CO2 + NADH + H+ (R01221, EC 1.4.1.27). Catalysed by glycine cleavage system P protein (glycine dehydrogenase): gcvP; dihydrolipoyl dehydrogenase: lpdA, QQ658_12485; glycine cleavage system T protein (aminomethyltransferase): gcvT; glycine cleavage system H protein: gcvH (QQ658_06975).

[Further reactions]
Glycine <=> L-Serine. 5,10-Methylenetetrahydrofolate + Glycine + H2O <=> Tetrahydrofolate + L-Serine (R00945, EC 2.1.2.1). Catalysed by glycine hydroxymethyltransferase: QQ658_00340.
L-Serine => Pyruvate. L-Serine <=> Pyruvate + Ammonia (R00220, EC 4.3.1.17, 4.3.1.19). Catalysed by L-serine dehydratase: QQ658_08200; threonine dehydratase: ilvA (QQ658_02730).
L-Threonine <=> Glycine. L-Threonine <=> Glycine + Acetaldehyde (R00751, EC 4.1.2.48). Catalysed by threonine aldolase: QQ658_09050.
Aminoacetone => Methylglyoxal. Aminoacetone + H2O + Oxygen <=> Methylglyoxal + Ammonia + Hydrogen peroxide (R02529, EC 1.4.3.4). Catalysed by monoamine oxidase: QQ658_11220.
Glycine <=> L-Allothreonine. L-Allothreonine <=> Glycine + Acetaldehyde (R06171, EC 4.1.2.48). Catalysed by threonine aldolase: QQ658_09050.
L-Threonine => 2-Oxobutanoate. L-Threonine <=> 2-Oxobutanoate + Ammonia (R00996, EC 4.3.1.19). Catalysed by threonine dehydratase: ilvA.
L-Serine <=> D-Serine (R00589, EC 5.1.1.10). Catalysed by amino-acid racemase: QQ658_07390.
L-Serine => L-Tryptophan. L-Serine + Indoleglycerol phosphate <=> L-Tryptophan + D-Glyceraldehyde 3-phosphate + H2O (R02722, EC 4.2.1.20). Catalysed by tryptophan synthase alpha chain: trpA (QQ658_05810); tryptophan synthase beta chain: trpB (QQ658_05805); tryptophan synthase beta chain: QQ658_02670.
D-Glycerate => 2-Phospho-D-glycerate. D-Glycerate + ATP <=> 2-Phospho-D-glycerate + ADP (R08572, EC 2.7.1.165). Catalysed by glycerate 2-kinase: QQ658_08970.
2-Phospho-D-glycerate <=> 3-Phospho-D-glycerate (R01518, EC 5.4.2.11). Catalysed by 2,3-bisphosphoglycerate-dependent phosphoglycerate mutase: QQ658_12370.

[Compounds on the reference map, across all species]
CO2; Ammonia; Pyruvate; Glycine; Glyoxylate; L-Aspartate; L-Serine; L-Tryptophan; L-Cysteine; Tetrahydrofolate; 2-Oxobutanoate; Choline; 5,10-Methylenetetrahydrofolate; Hydroxypyruvate; L-Threonine; 3-Phospho-D-glycerate; Sarcosine; D-Glycerate; L-Homoserine; Creatine; 5-Aminolevulinate; L-Aspartate 4-semialdehyde; Methylglyoxal; Betaine aldehyde; Guanidinoacetate; 2-Phospho-D-glycerate; Betaine; D-Serine; 1,3-Diaminopropane; O-Phospho-L-serine; N,N-Dimethylglycine; O-Phospho-L-homoserine; [Protein]-S8-aminomethyldihydrolipoyllysine; Aminoacetone; Lipoylprotein; L-Cystathionine; Phosphatidylserine; Dihydrolipoylprotein; 4-Phospho-L-aspartate; (R)-1-Aminopropan-2-ol; 3-Phosphonooxypyruvate; L-2,4-Diaminobutanoate; L-2-Amino-3-oxobutanoic acid; L-Allothreonine; Ectoine; N(gamma)-Acetyldiaminobutyrate; 5-Hydroxyectoine; N(alpha)-Acetyl-L-2,4-diaminobutyrate

[Modules complete in this genome]
Serine biosynthesis, glycerate-3P => serine (M00020)
Threonine biosynthesis, aspartate => homoserine => threonine (M00018)
Glycine cleavage system (M00621)

[Related pathways]
Glycolysis / Gluconeogenesis; Citrate cycle (TCA cycle); Purine metabolism; Alanine, aspartate and glutamate metabolism; Cysteine and methionine metabolism; Valine, leucine and isoleucine biosynthesis; Lysine biosynthesis; Arginine and proline metabolism; Cyanoamino acid metabolism; D-Amino acid metabolism; Glycerophospholipid metabolism; Sphingolipid metabolism; Pyruvate metabolism; Glyoxylate and dicarboxylate metabolism; Propanoate metabolism; Methane metabolism; Porphyrin metabolism; Sulfur metabolism
